Organism: Cannabis sativa
Source: PlantRegMap (part 5 of 6)
Method: promoter scan with the factor's binding motif, no further support

Genes with the motif in their promoter, continued:
PK16421.6_2, PK29210.1_2, PK10257.1, PK06128.1_3, PK02677.19, PK00307.1, PK24795.1_2, PK04302.1, PK06286.1_2, PK05499.1_3, PK24399.1_2, PK05320.1_5, PK15250.1, PK01701.1, PK13457.1_4, PK00168.4, PK00846.3, PK15564.1_3, PK02295.2, PK20753.1, PK07531.2, PK19092.1, PK06990.1, PK07648.1, PK10785.1,
PK09575.1_2, PK24087.1, PK22207.1, PK12067.1, PK14268.1, PK05843.1_5, PK04043.4, PK05274.1_2, PK18057.1_3, PK24703.1_4, PK29624.1_5, PK01649.2_2, PK20448.1_4, PK12806.1, PK28364.1_2, PK12138.1, PK19439.1, PK16498.1_3, PK19527.2, PK26993.1, PK10941.1_2, PK20261.1_2, PK21775.1_2, PK25983.1_4, PK15907.1_2,
PK27204.1_2, PK19298.1_2, PK10836.11, PK07128.1_5, PK18050.1, PK19049.1_3, PK25768.1, PK20872.1_2, PK02677.7_9, PK10711.1_3, PK02697.2_4, PK02756.1, PK02765.2, PK04394.1, PK03100.2_2, PK01560.7, PK24550.1_2, PK02282.1_2, PK01889.1, PK10154.1_2, PK21098.1_5, PK18300.1_2, PK25152.1, PK29174.1, PK27070.1_446,
PK19539.1, PK09337.1_2, PK06752.3_3, PK20415.1_2, PK18594.1, PK18198.2_2, PK17076.1, PK23010.1, PK18779.1, PK01428.2_2, PK02787.1_6, PK12998.1, PK17511.1, PK27070.1_596, PK23052.1, PK05371.1_3, PK28783.1_3, PK27070.1_633, PK11724.1_3, PK22998.1, PK24652.1, PK02987.2_236, PK16218.2, PK18552.1_2, PK27070.1_525,
PK01231.1, PK20337.1_2, PK23599.1_3, PK06985.2, PK23054.1_3, PK12658.1_5, PK14188.1, PK23493.1_11, PK05184.1, PK05201.1, PK03755.1_2, PK13299.1, PK28054.1, PK03949.1_2, PK19493.1_2, PK06391.1_5, PK15250.2_2, PK05727.1, PK14049.2, PK19849.3_5, PK26982.1_2, PK28339.3, PK17912.2_2, PK04748.2_3, PK29367.1,
PK05994.1_2, PK15244.1, PK02871.1, PK23073.1, PK05423.3, PK24481.1_2, PK13566.1, PK07433.1, PK10927.1_3, PK07612.1, PK23225.1_4, PK11018.1_38, PK00771.1_4, PK12379.1_2, PK08909.2_3, PK08636.1, PK05008.1, PK19414.1_4, PK10265.1_2, PK05908.1, PK15677.1_2, PK18095.1_2, PK21593.1_3, PK07615.2, PK03279.2_2,
PK21051.1, PK06419.1_2, PK11030.1, PK17561.1, PK01100.5_2, PK06007.2, PK21300.1_2, PK09198.3, PK17967.1_4, PK23104.1, PK29240.1_2, PK23091.1_4, PK16250.3_20, PK26392.1_4, PK29667.1, PK20104.1_2, PK19400.1, PK06929.3, PK27106.1, PK20792.1, PK03793.1, PK04586.1, PK27256.1_4, PK14407.1_2, PK10346.1,
PK29632.1, PK01073.3, PK27400.1_2, PK05901.2, PK04346.1_2, PK27391.1, PK27112.1, PK27070.1_431, PK07674.1_2, PK28879.1, PK03657.1_3, PK05253.1, PK13746.1_2, PK12360.1, PK14451.1_3, PK09576.3, PK01773.1_3, PK28429.1, PK15964.1_4, PK09237.1, PK12439.1_2, PK13956.1, PK10668.1, PK28042.1_2, PK18671.1_4,
PK00134.1, PK18109.1_3, PK08867.1_5, PK17240.1_2, PK13165.2, PK18655.1_2, PK00880.1_2, PK02987.4_229, PK28076.1_2, PK08785.1, PK26832.1, PK04288.1_2, PK20439.1_2, PK00872.3_2, PK08313.1_2, PK19800.1_4, PK00305.1_2, PK06273.2_3, PK01734.2_2, PK27070.1_474, PK27070.1_47, PK15758.1, PK23977.1, PK12618.1_2, PK19149.1_3,
PK14835.1, PK02612.2, PK28468.1, PK22383.1_3, PK01808.1_2, PK16975.1, PK19801.1_4, PK14502.1_3, PK05709.1, PK15117.1_2, PK07440.1_2, PK01740.1, PK27589.1_4, PK01981.1_2, PK07277.2, PK01024.1_2, PK03877.1_2, PK21191.1_3, PK09285.1, PK13486.1_2, PK00260.1_180, PK10899.1_3, PK15213.1_3, PK18860.2_5, PK11258.1,
PK27070.1_355, PK05614.1, PK12080.1_2, PK27419.1_3, PK10655.1, PK09189.1_3, PK06514.1_3, PK14846.1_2, PK27538.1_2, PK24073.2, PK08043.1_3, PK18916.1, PK00692.1, PK03365.1, PK11100.1_3, PK06896.2_4, PK01970.3_13, PK16299.1_338, PK08727.1, PK26368.2, PK01424.2, PK09899.2_2, PK04860.1_3, PK10133.1, PK13477.3,
PK03699.1, PK24525.1_2, PK23637.1, PK02122.1_2, PK16165.1, PK07313.1, PK05555.9_2, PK13054.1, PK12050.1_3, PK06792.2, PK24986.1_2, PK09665.1, PK18836.1_2, PK09829.1, PK06087.3, PK15535.1_3, PK06838.1, PK27070.1_466, PK03147.1, PK06366.1, PK26996.1_3, PK24550.1_3, PK24476.1, PK04029.1_6, PK10627.1,
PK11030.1_3, PK25198.1, PK15101.1_2, PK02618.1_4, PK16010.2, PK07532.1_4, PK02775.1, PK10319.1_3, PK22074.1, PK21365.1_8, PK14475.1, PK23116.1, PK10983.4_14, PK02103.1_2, PK02959.1, PK18565.1, PK24491.1, PK01123.1_2, PK02109.2, PK17744.1, PK15250.1_2, PK15900.1, PK04928.1, PK19613.1_2, PK27070.1_115,
PK17334.1_2, PK24158.1, PK28827.1, PK18604.1_2, PK24936.1_2, PK13269.2_2, PK03300.2_2, PK29036.1_5, PK03838.2_2, PK02336.1, PK28927.1_2, PK27070.1_454, PK10746.2_2, PK13746.1, PK15077.1, PK09967.1, PK19837.1_3, PK10162.1_2, PK04025.2_3, PK14825.1, PK12413.1_4, PK10130.1, PK07392.2, PK26404.1, PK10489.2,
PK05535.1, PK01430.1, PK10173.1_2, PK11402.1, PK22942.1_3, PK01871.1, PK24964.1, PK27070.1_285, PK23713.1, PK28137.1_2, PK02786.3_2, PK05843.1_3, PK29797.1, PK11586.1, PK23773.1_2, PK28788.1_2, PK13692.2_2, PK11043.2, PK23077.1, PK24063.1, PK19849.2_5, PK22365.1, PK09902.1_2, PK29240.1, PK25383.1,
PK19012.1_3, PK24351.1_4, PK21322.1_2, PK19735.1_2, PK14084.1, PK14808.1, PK06193.1_3, PK19008.2, PK06054.1_4, PK04847.1_2, PK10432.1_5, PK28442.1_2, PK13216.1_2, PK25584.1, PK01443.1, PK25195.1_3, PK07637.1_2, PK11056.3, PK02034.1, PK08263.1, PK07978.2_5, PK04702.1_31, PK19487.1_2, PK28149.1, PK01580.1,
PK16186.1, PK08009.1_2, PK08876.1_2, PK21312.1_2, PK07223.1_5, PK23803.1_3, PK17383.1_6, PK17531.1_2, PK28047.1, PK11566.1_3, PK29135.1_4, PK03325.3_2, PK23836.1_3, PK15681.1_4, PK22014.2, PK27070.1_292, PK03026.1_2, PK14962.1, PK20624.1, PK11895.3, PK26074.1, PK00941.1, PK04604.1, PK28558.1, PK28665.1_2,
PK25527.1_2, PK21323.1, PK00040.1, PK00838.2, PK17303.1, PK12614.1_2, PK13583.1, PK01501.1_2, PK27047.1_4, PK19173.3_66, PK15060.1, PK12402.1_3, PK07738.1_3, PK08723.2, PK08516.1_3, PK08624.1_2, PK15121.1, PK14117.1_2, PK09935.1_3, PK27070.1_642, PK03045.3_2, PK00410.3_4, PK21791.2_3, PK25178.1_7, PK03837.1_2,
PK01642.1_3, PK22681.1_4, PK04910.2_4, PK06186.1_2, PK19679.1_2, PK17531.1_6, PK00131.1_2, PK19173.3_61, PK28447.1_4, PK01651.2_2, PK04590.1, PK13096.2, PK03945.1_2, PK08854.1_2, PK21465.1, PK15600.1_4, PK20470.1, PK08050.1, PK16895.1_2, PK24589.1, PK13924.1_2, PK04708.1, PK19101.1, PK12745.1_2, PK05636.1_2,
PK19638.1, PK14031.1_2, PK22297.1, PK09874.1_2, PK04814.1_3, PK22643.1, PK16812.1, PK08253.1, PK24107.1_2, PK21293.1_3, PK04786.2, PK15355.1, PK01598.1_2, PK10318.1_2, PK26343.1_2, PK23081.2, PK04067.1_2, PK21701.1_2, PK17751.1, PK27780.1_18, PK02932.1_17, PK10104.1, PK18671.1, PK22762.1, PK06693.1_5,
PK26381.1, PK19892.1, PK05996.1_4, PK19648.1, PK07214.1_2, PK29297.1, PK16309.1, PK29390.1_2, PK13141.1_2, PK05931.1, PK01228.6, PK26144.1_5, PK10791.1_4, PK00833.4, PK20543.1, PK16250.4_7, PK17604.2, PK05371.1_4, PK00868.1, PK16130.1, PK04452.1, PK14673.1, PK01145.1_2, PK18424.1_3, PK18265.1_2,
PK21053.1_4, PK24743.1_3, PK13221.1, PK27256.1_3, PK16639.1, PK00025.1, PK03319.1, PK18771.1, PK12987.1_2, PK27061.1_2, PK26596.1, PK03041.2_3, PK11348.2, PK09872.1, PK06359.1, PK27951.1, PK02444.1, PK26928.1_3, PK27070.1_605, PK06661.1_3, PK04910.3_2, PK14506.1_4, PK04029.2_6, PK28654.1_2, PK23041.1_2,
PK04926.1_5, PK08831.1_2, PK10246.1_5, PK22357.1_2, PK04231.2, PK09754.1, PK14595.1, PK09733.1_3, PK08531.1, PK23208.1_3, PK21724.1_5, PK05122.2, PK00366.1_4, PK25635.1_2, PK24012.1_2, PK11988.1, PK24893.1_3, PK10142.1_2, PK16702.3_3, PK21459.1, PK27416.1, PK13730.1, PK14663.1_3, PK26027.1, PK22496.1_4,
PK00255.1_2, PK07261.1_2, PK07454.2, PK15778.1_7, PK15629.1_2, PK10788.1_3, PK22881.1_2, PK27070.1_498, PK21449.3_3, PK20789.1_3, PK09650.1_3, PK09848.1, PK04222.1, PK29210.1, PK09615.1, PK21841.1_2, PK09461.2, PK27070.1_463, PK24893.1_2, PK28829.1, PK26639.1_2, PK25085.1, PK26334.2_3, PK03376.2, PK04020.1_2,
PK09178.2, PK14489.1, PK16152.2, PK27070.1_288, PK13607.2_2, PK01843.2, PK11170.1_2, PK20610.1_2, PK23068.1, PK02510.14, PK08536.1, PK20912.2_2, PK12642.1, PK13522.1_2, PK15780.1_2, PK14195.1_5, PK05238.1_3, PK18708.1_2, PK12027.2_2, PK14470.2_3, PK01616.2_2, PK20586.1_2, PK16007.2_2, PK27070.1_243, PK02987.4_225,
PK22744.1, PK03141.5, PK04377.1, PK27934.1_3, PK02544.1_3, PK26524.1_3, PK12578.2_2, PK04986.1_3, PK01711.2_2, PK17402.1, PK18103.1, PK03861.4, PK11667.1_2, PK06368.1, PK12836.1, PK10152.1_2, PK12275.4_6, PK04886.1, PK03979.1, PK15904.1_2, PK18351.1, PK26581.1_2, PK21750.1_2, PK25386.1, PK24411.1,
PK19012.1_4, PK29673.1, PK23419.1_5, PK17150.2, PK00810.3_3, PK04660.2, PK11841.1, PK03365.2_2, PK06693.2_2, PK22924.1_3, PK17611.1, PK28996.1_2, PK10573.1, PK02527.1, PK17495.1, PK08253.2, PK09578.1, PK02103.1_3, PK16772.14_6, PK12188.1_2, PK29658.1, PK03567.1_2, PK28733.1, PK27774.1, PK07725.1_4,
PK23015.1_2, PK00108.3, PK28930.1, PK03429.3_4, PK07898.1, PK05872.1_2, PK22418.1_2, PK29200.1_3, PK07932.1, PK26377.1, PK04026.1, PK04855.1, PK21572.1, PK05131.1_2, PK19603.1_3, PK10837.1_2, PK06515.3_3, PK08900.2_2, PK27421.1, PK27081.1_2, PK00449.1_3, PK04806.1_2, PK01242.1, PK01089.1_2, PK07193.1,
PK22716.1, PK25034.1_2, PK03609.1_2, PK04769.1, PK20841.2_3, PK07112.2, PK05476.4, PK23060.1, PK13922.1_2, PK10392.1, PK19402.1_4, PK16136.1, PK27464.1_3, PK27070.1_483, PK05320.2_2, PK21873.1_2, PK07577.1, PK13117.1_2, PK03119.1_3, PK12724.1, PK06765.1, PK13634.1_2, PK02987.2_49, PK20551.1, PK12234.1,
PK29834.1, PK03374.2_2, PK26908.1_4, PK01774.3, PK21481.1, PK01089.2_2, PK11281.2, PK08686.1_3, PK02506.1_3, PK06009.1_8, PK16421.5_4, PK22028.1_2, PK27070.1_237, PK17819.1, PK25155.1_3, PK21803.1_3, PK10432.1_3, PK26637.1_3, PK07560.2_2, PK04527.1, PK19464.1_2, PK27149.1, PK01191.1, PK00575.2, PK09209.1,
PK23046.1, PK18676.1, PK18312.1_4, PK20140.1, PK24262.1_2, PK08341.1, PK08517.1_3, PK15398.1_2, PK18469.1_3, PK14581.2, PK08761.2, PK23285.1, PK13522.2, PK11472.3, PK01976.1, PK14576.1, PK20006.1_2, PK18022.3, PK09860.1_2, PK02987.2_188, PK27768.1, PK09948.3, PK09855.1, PK28205.2, PK18830.1,
PK01942.1_2, PK09800.1_2, PK05054.2, PK22733.1_3, PK24861.1_2, PK00449.1_6, PK10539.1_3, PK01544.1, PK20085.1, PK07906.1_2, PK01711.4, PK03220.1, PK15778.1, PK15282.1, PK27757.1_2, PK22871.1_2, PK23663.2, PK17026.2_3, PK11568.1_2, PK11280.1_2, PK19032.1_2, PK17810.1_3, PK04870.2_3, PK12820.1_4, PK13650.2_3,
PK27389.1, PK12011.3_2, PK02987.4_2, PK24896.1, PK26163.1, PK21672.1, PK03928.3, PK26605.1, PK07700.1_2, PK08935.3, PK08448.2_2, PK25499.1, PK13784.1, PK28103.1, PK16832.1_3, PK21081.1_2, PK04450.1_4, PK09740.1_3, PK01898.1_2, PK00383.1_2, PK04016.2_3, PK06599.1, PK00313.1, PK00375.1, PK26036.1,
PK28464.2, PK20103.1_3, PK14107.1_3, PK27496.1, PK12558.1, PK27462.1, PK26259.1, PK12027.1_4, PK09793.1, PK21667.1, PK03407.1_2, PK13515.1, PK13545.1, PK10088.1_2, PK09248.1_7, PK01594.1, PK05572.6, PK13992.1, PK26552.1, PK24481.1, PK03300.1_3, PK14566.3, PK11070.2_4, PK05722.1_2, PK17797.1_2,
PK23258.1_5, PK08830.2, PK06745.1, PK25293.1_86, PK08336.1_2, PK10501.1_2, PK23190.1_2, PK28308.1, PK03010.1_2, PK27070.1_42, PK05937.1_3, PK03608.1, PK02052.7, PK18530.1, PK02186.1, PK02374.3_2, PK09364.1, PK25785.1, PK25311.1_2, PK05758.1_2, PK18878.1, PK22260.1_4, PK27070.1_83, PK05890.1, PK23239.1,
PK01795.14, PK28980.1, PK09519.1, PK27407.1, PK02371.1_2, PK03414.1, PK29366.1, PK18572.1_3, PK21824.1, PK23250.1, PK13336.1_4, PK04659.1_4, PK15116.2, PK12626.1, PK00534.1, PK05612.1, PK20451.1, PK11170.1, PK23555.1_4, PK04871.1_2, PK01904.3, PK18856.1, PK17967.1_2, PK28749.1_2, PK11586.1_2,
PK01501.1, PK04162.1_2, PK19475.2, PK12439.1, PK20799.1_2, PK18216.1, PK15416.2_2, PK05238.1, PK24393.1, PK29799.1_3, PK11742.1, PK14089.1_3, PK04739.1_2, PK16035.2, PK18609.1, PK13260.1_3, PK26116.1, PK10931.1, PK17352.2_2, PK07478.1, PK16155.1_2, PK27662.1_2, PK12551.1_2, PK14661.1_2, PK13953.1_2,
PK00173.13_2, PK09431.1, PK16721.1_2, PK05357.1, PK27138.1, PK25834.1_36, PK18297.1, PK07505.2_2, PK23703.1_3, PK01221.1, PK08691.1_38, PK12639.1_3, PK00440.1, PK11739.1, PK15826.1_2, PK24010.1_3, PK00210.1, PK27070.1_306, PK15031.1, PK00670.1, PK00172.2, PK10072.1_2, PK11215.1_2, PK18405.1_3, PK01170.1,
PK27355.1_2, PK24698.1_2, PK00033.1, PK16156.1, PK11524.1_2, PK16710.1, PK16423.2_3, PK03266.1_2, PK11516.1, PK20541.1, PK23881.1_3, PK23746.1, PK01023.3_5, PK11908.4_2, PK16748.1, PK08650.1, PK11212.1, PK22187.1, PK11170.2_2, PK28665.1, PK16356.3_2, PK26462.1, PK07296.1, PK08000.3, PK16064.1,
PK03139.1, PK11018.3_5, PK08712.1_3, PK26311.1, PK14424.1, PK14380.1_2, PK19145.1_2, PK23761.1, PK17352.2, PK24905.1, PK16731.1_2, PK20693.1_2, PK09139.1, PK29276.1, PK24239.1, PK19673.1_2, PK11285.1_5, PK16754.1, PK16914.1_2, PK03442.1_2, PK07749.1, PK25062.1, PK01294.1_2, PK07950.1_5, PK18861.1,
PK15778.1_5, PK10631.1_3, PK04539.1, PK12910.1, PK27070.1_169, PK17118.1_3, PK13707.1, PK15614.1_2, PK06231.1, PK17544.1, PK23230.1_3, PK21213.1, PK18836.1, PK09057.1_4, PK21657.1_3, PK19205.1, PK21607.1, PK14699.1, PK04621.1_2, PK15787.1_2, PK22225.1, PK08522.1_2, PK11682.1, PK02318.1_4, PK01623.3_2,
PK29007.1_5, PK27655.1, PK19239.1, PK15243.4, PK14827.1, PK10243.1_3, PK03884.1_2, PK29614.1_4, PK16702.1_5, PK27780.1_3, PK25692.1, PK17047.1, PK12274.1_3, PK10407.1_2, PK15659.1, PK12820.1_7, PK03133.1, PK02372.2_2, PK16787.1, PK27350.1, PK06352.1, PK00922.1_2, PK00260.1_64, PK04876.2, PK00839.1_2,
PK23122.1, PK11597.1_3, PK29860.1, PK14722.1, PK00778.1, PK23624.1, PK01790.2, PK04887.1, PK16590.1_2, PK18533.1_2, PK14171.1_3, PK20290.1_3, PK15869.1, PK02623.2, PK02372.1, PK26732.1, PK20356.1, PK21768.1_2, PK19414.1, PK17888.1_2, PK25846.1_3, PK17442.1, PK07120.1_2, PK27280.1_2, PK12762.1_2,
PK09415.1_3, PK07920.1, PK15462.6, PK03100.2_6, PK12151.4, PK11908.3_2, PK25505.1_3, PK14481.1, PK03228.9, PK05941.1, PK28204.1, PK25171.1_5, PK21027.1, PK20504.2_2, PK12652.1, PK02707.1_4, PK17548.1, PK25136.1, PK00916.1, PK21351.2, PK22056.1_5, PK27070.1_382, PK14282.2, PK03541.5_2, PK09526.1,
PK18927.1, PK15908.1_2, PK01007.1, PK10596.1_2, PK22701.1, PK07013.1_2, PK06689.1_3, PK21277.1, PK08872.1, PK27070.1_93, PK20407.1, PK01333.1_3, PK12405.1_2, PK21973.1, PK18569.1_3, PK24833.1_2, PK00315.1_2, PK27070.1_163, PK19325.1, PK07017.1_2, PK06968.3, PK07820.1_2, PK09137.1, PK11257.1, PK12112.16,
PK16804.1, PK17707.1_17, PK12062.1_2, PK09130.1, PK27070.1_349, PK27125.1, PK01023.14_45, PK24663.1_2, PK27070.1_119, PK05192.1, PK04660.1_4, PK01818.1, PK28052.1, PK02064.1_2, PK19655.1, PK08385.1, PK02684.3, PK15104.1, PK11414.2, PK19929.6_2, PK08071.1, PK01321.1, PK22653.1, PK00868.1_2, PK15220.1_2,
PK14657.1, PK10472.1_2, PK06270.1, PK19368.1_2, PK07198.3, PK12971.1_4, PK09222.1, PK12040.1, PK25289.1_3, PK06986.2, PK12011.1, PK22935.1_2, PK23383.1, PK19388.1, PK28989.1_4, PK04964.3, PK00333.1, PK29246.1, PK10709.1_2, PK01023.14_123, PK02487.1, PK07542.2_3, PK02141.1, PK09345.1, PK11335.2_2,
PK04040.1, PK19015.1_3, PK18161.1, PK25714.1, PK03835.1_4, PK02765.2_2, PK18330.1_2, PK18827.1, PK01906.1_7, PK02943.1_2, PK23613.1, PK02512.1, PK07684.1, PK14163.1, PK24487.1_3, PK08897.1_2, PK00621.1_2, PK07488.1_3, PK24181.1, PK17930.1, PK21292.1_3, PK06270.2_2, PK09800.1, PK03162.1, PK01003.1,
PK11758.1_2, PK04308.1, PK27279.1_2, PK27070.1_7, PK24555.1, PK27106.1_7, PK10509.1, PK20909.1, PK09166.1_3, PK22472.1, PK05326.2, PK00917.1, PK03167.1_2, PK17507.8, PK28260.1_2, PK27295.1_3, PK09195.1, PK28578.1_3, PK03961.1_3, PK01991.2_2, PK19626.1_4, PK09349.1_2, PK09917.1_2, PK00540.2_3, PK25066.1_2,
PK25003.1, PK23491.1, PK20107.1, PK25293.1_15, PK10839.2, PK27070.1_320, PK05081.1, PK28110.1, PK09084.1_3, PK28332.1_2, PK03288.1, PK23709.1, PK01534.1_2, PK12232.1, PK04790.1, PK01246.1, PK20072.1, PK13885.1, PK11801.4_4, PK25430.1_2, PK01871.2, PK27883.1_2, PK10442.1, PK24734.1_3, PK14698.2,
PK03818.1, PK22722.1_3, PK20517.1_3, PK03655.2_2, PK10508.2, PK24286.1_3, PK06614.4_122, PK22688.1_2, PK19709.1, PK25400.1, PK16415.1_2, PK29312.1_3, PK11980.1_16, PK13960.2_2, PK23058.1, PK16533.1, PK07433.1_2, PK11771.2_2, PK19999.1_2, PK04734.1_2, PK19434.1_2, PK00260.1_38, PK20650.1_3, PK12694.1_3, PK07473.1,
PK16867.1_2, PK19781.1, PK07969.1_2, PK24256.1_2, PK07867.1_3, PK18798.1, PK23299.1_31, PK21724.1_3, PK05813.1_3, PK06750.1_4, PK16119.1, PK23914.2, PK12061.1_2, PK18820.2, PK10455.1_2, PK28637.1_3, PK21301.1_2, PK00055.1_2, PK21918.1, PK05209.1_2, PK00762.1_3, PK23217.1, PK01377.1_6, PK23383.2_2, PK26001.1,
PK25064.1, PK26031.1, PK17541.1_3, PK09446.3_7, PK17840.1_2, PK21982.1, PK03478.2, PK21259.1_2, PK19457.1, PK27070.1_430, PK26940.1_2, PK07986.1, PK05238.1_2, PK09452.1, PK22808.1, PK23910.2_2, PK24674.1_2, PK28920.1_3, PK19243.2, PK16812.1_3, PK10009.1_3, PK21952.1_12, PK11656.1, PK05071.1, PK12026.1_6,
PK14716.1_2, PK28418.1_11, PK03213.2, PK09817.1_2, PK09248.1, PK04396.3_2, PK25263.1, PK15766.1_2, PK00439.1, PK18103.1_2, PK11253.1_2, PK02677.2_67, PK10927.1, PK15311.1_2, PK16421.12, PK27070.1_88, PK27070.1_566, PK18250.1_4, PK22897.1_2, PK19491.1, PK12694.1_5, PK03878.1, PK11965.2_3, PK16356.1_2, PK09440.1_2,
PK08517.1_2, PK08186.1, PK13339.1_5, PK16415.1, PK07988.2, PK24239.1_2, PK23659.1_2, PK12772.2, PK27989.1, PK04391.1, PK09594.1, PK16867.1_4, PK23617.1, PK05745.2_2, PK05392.1, PK26499.1_3, PK05692.1_2, PK04918.1_4, PK17442.2, PK02542.1_19, PK16083.1_4, PK14566.1_2, PK27070.1_373, PK11502.2, PK26145.1_2,
PK03187.1_3, PK24393.1_2, PK20278.1, PK00236.1_6, PK26451.1, PK03163.1_2, PK05678.1_5, PK01320.3_2, PK21709.1_2, PK23656.1, PK26380.1, PK21422.1, PK00280.1_2, PK20617.1_2, PK25606.1, PK15977.1, PK29445.1_2, PK14782.3_2, PK02488.2_2, PK20927.1_4, PK06232.2_3, PK19227.1, PK22496.1_3, PK13121.1_2, PK06190.1,
PK01970.3_15, PK17832.2, PK07457.2, PK26194.1, PK24961.1_4, PK23041.1_3, PK09440.1_4, PK07464.1_2, PK16445.1, PK06923.1_3, PK26315.1, PK27820.1, PK23785.1_2, PK10684.1, PK14883.1, PK05173.1_2, PK03972.1, PK27860.1_2, PK24558.1, PK14095.1, PK11146.1, PK23163.1, PK06536.1_14, PK04685.1_2, PK09899.1_3,
PK03747.1, PK15360.2_2, PK05326.1_4, PK15149.1_2, PK14766.1, PK10701.1_5, PK22000.1, PK21893.1_2, PK27067.1_2, PK24204.1_3, PK19001.1_2, PK27070.1_319, PK11208.1, PK04751.1, PK01408.3, PK09925.1_2, PK22423.1_3, PK01023.13_4, PK21486.1_2, PK11100.1_2, PK00929.2, PK18198.1_3, PK12218.1_4, PK28240.1_2, PK00347.1,
PK27903.1_2, PK01490.2_2, PK13210.1, PK01073.1, PK18965.2_3, PK11420.1, PK01166.4, PK09235.1_2, PK29098.1_3, PK02350.3_2, PK22627.1, PK04158.2, PK19209.1_2, PK09526.2, PK05121.1_4, PK02987.4_14, PK28411.1, PK12132.27, PK07029.1_2, PK03649.1_3, PK10648.1, PK11929.1_2, PK07039.1_5, PK29691.1, PK27771.1_2,
PK24317.1, PK08770.3, PK12651.1, PK02431.1, PK28941.1, PK00976.1, PK01972.1, PK23481.1_2, PK00598.1, PK17936.1, PK15017.5, PK04842.1, PK08646.1_2, PK29338.1, PK03905.1_7, PK06586.1_2, PK10993.1_2, PK24053.1_2, PK16299.1_17, PK06752.1_3, PK27722.1, PK08409.1, PK24983.1, PK06369.1, PK29284.1_2,
PK04646.1, PK03336.1, PK02220.1_2, PK01080.1, PK07095.2_2, PK14629.1_3, PK18823.1, PK07585.1, PK27070.1_236, PK21658.1, PK00630.1, PK01247.2_3, PK28061.1, PK22056.1_6, PK24056.1, PK27070.1_562, PK17286.1, PK16193.1_2, PK02987.4_290, PK27501.1_4, PK03121.1, PK27070.1_32, PK00484.2, PK09816.1, PK11328.1_3,
PK15111.1_2, PK19459.1, PK05618.1, PK05340.1, PK16942.1, PK21056.1_4, PK05306.1, PK24203.1_2, PK09114.1, PK08846.1, PK25021.1, PK28528.1_4, PK11456.1_3, PK05246.1, PK21731.1, PK03838.1_2, PK01145.2_2, PK03568.1, PK04430.1_4, PK05824.1_2, PK04443.1_2, PK14632.1_2, PK00416.1, PK23886.1_2, PK05309.1_2,
PK12812.1, PK27070.1_234, PK02689.2, PK24267.1, PK20927.1, PK15454.2, PK16125.1_2, PK02889.1_2, PK16343.1, PK21413.1, PK04829.3, PK11809.1_3, PK11090.1_2, PK22894.1_3, PK11202.1, PK07210.4, PK15977.1_2, PK24988.1, PK12727.1_2, PK07976.2_3, PK13207.1_4, PK05022.1_2, PK09295.2_3, PK06924.2_2, PK05405.1_3,
PK24890.1, PK00972.1, PK00527.1, PK26335.1, PK29203.1_2, PK02987.4_180, PK15253.1_2, PK03689.1, PK03829.1, PK04117.2_2, PK07254.1, PK15075.1, PK02677.2_226, PK04759.3_2, PK16519.1_2, PK28619.1, PK04553.3, PK14030.1, PK25149.1_3, PK18848.1, PK11669.1_2, PK23514.1, PK11493.2_2, PK02171.1, PK03450.1,
PK19546.1, PK12090.1, PK09932.1_2, PK19991.1, PK12010.1, PK04655.1, PK07429.1_3, PK14086.2, PK18168.2, PK17797.1, PK12434.1, PK02636.3, PK06125.3, PK02510.1, PK09358.1_2, PK22324.1, PK09952.5, PK05339.2, PK10073.7_2, PK19673.2, PK02183.1_5, PK24480.1, PK29636.1_2, PK02987.4_120, PK06615.1_2,
PK28919.1, PK25834.1_39, PK07992.1, PK10455.2_2, PK06523.1, PK22206.3_2, PK17856.1_2, PK10686.1_2, PK03860.1_3, PK29025.1, PK18860.1_3, PK05206.1_5, PK22156.1, PK13668.1, PK00873.1, PK13158.1, PK07105.1, PK09334.1, PK04233.2_2, PK24478.1_2, PK03173.1_3, PK18200.4, PK29130.1, PK00225.1, PK23520.1_2,
PK11013.1_8, PK29800.1_2, PK27070.1_631, PK01749.1_2, PK20840.1_2, PK13553.1, PK09818.1_2, PK29203.1_4, PK01907.1_5, PK01655.1_2, PK27070.1_582, PK29475.1, PK12118.1_3, PK27779.1, PK02351.1_4, PK18457.2_2, PK11240.4, PK03854.4_2, PK04129.2_3, PK01023.4_13, PK06201.1_2, PK06419.1, PK20652.1_3, PK20927.1_3, PK00124.1_2,
PK22986.1_3, PK08691.1_29, PK16615.1_2, PK01965.1, PK21494.1, PK06514.3_3, PK02458.1_2, PK10112.1, PK26460.1, PK22969.1_4, PK20912.1, PK15962.1_2, PK23310.1_2, PK01429.3, PK18996.1, PK02638.1_2, PK15190.2, PK17680.1, PK14215.1, PK22071.1_2, PK22111.1, PK09740.2, PK29500.1, PK07832.3_3, PK15010.1_3,
PK06316.2, PK25823.1_5, PK25373.1, PK23804.1_5, PK15457.2, PK23369.1, PK17203.1, PK16302.1, PK11767.1_2, PK01037.1_2, PK06054.2_3, PK27070.1_223, PK17092.1_4, PK00727.1_2, PK26408.1, PK09340.1, PK22508.1_2, PK28082.1, PK19267.1_2, PK06907.1, PK16751.1, PK18190.1_2, PK12405.1, PK16591.1_6, PK16448.1_2,
PK12053.1_2, PK01184.1_3, PK05528.3, PK06180.1_2, PK10836.10, PK04169.3, PK23064.2_2, PK05957.1_2, PK29215.1_3, PK27070.1_565, PK11496.2, PK19695.1, PK01246.2, PK07145.1_2, PK14414.1_3, PK20775.1_2, PK14932.1, PK13136.3, PK24321.1_3, PK14609.1_2, PK27226.1_2, PK02592.1_2, PK27753.1_2, PK25753.1_2, PK07814.4,
PK05754.1_2, PK11765.1_3, PK27549.1_2, PK24740.1_2, PK11448.1, PK12063.1_2, PK05937.1_5, PK13414.1_4, PK27145.1, PK21598.1_2, PK01408.1, PK05636.1_3, PK28397.1_2, PK21484.1, PK13747.2, PK29052.1, PK01024.1, PK09485.1_3, PK11279.1_3, PK10187.1, PK05979.4, PK19635.2, PK16825.1_2, PK12027.1_2, PK21560.1_2,
PK26618.1_2, PK02616.1, PK04153.1, PK00207.1_2, PK13379.1_2, PK01317.1, PK04442.1_2, PK04518.2_2, PK16250.2_40, PK15972.1, PK02530.1, PK06025.2, PK18366.1, PK17870.1, PK27096.1_2, PK00260.1_61, PK12275.4_5, PK01713.1, PK08814.1_3, PK23181.1, PK09804.1, PK16619.1_2, PK09318.1_3, PK01239.1, PK29446.1,
PK13216.1, PK10696.1_2, PK14935.1, PK12232.1_2, PK13119.1, PK23869.1, PK10582.1, PK11512.1_2, PK05537.1_3, PK20869.1_3, PK24799.1, PK18655.2, PK12544.1_2, PK15843.1, PK03689.2, PK26239.1, PK08712.1, PK12959.1_2, PK19252.1, PK09464.1_2, PK05749.1_2, PK00216.1_2, PK20897.1, PK25964.1, PK22618.1,
PK12724.1_4, PK24266.1_2, PK07727.1_2, PK17483.1, PK11652.1_2, PK27070.1_342, PK02795.1_2, PK27353.2, PK26394.1, PK06013.2, PK19210.1, PK24253.1_2, PK14168.1, PK01816.1_2, PK23481.1, PK00315.2_3, PK11566.1_2, PK01610.1, PK10037.1_2, PK18424.5_4, PK12736.1, PK00519.1_3, PK16548.1, PK15908.1_3, PK08466.1,
PK22957.1, PK05910.2, PK10968.2_2, PK10072.1, PK21292.1_4, PK09993.1_2, PK24128.1, PK12416.1, PK02027.1_3, PK25610.1, PK15256.1_2, PK09047.1, PK22949.1, PK24021.2, PK10167.1_4, PK02887.2, PK15147.1, PK01171.8, PK15613.1, PK28047.1_2, PK05013.2_2, PK14117.1_3, PK19427.1, PK22099.2, PK09733.1_2,
PK09288.1_2, PK14563.1, PK07583.1_2, PK10990.2, PK21569.1, PK25540.2, PK16906.1, PK12035.2, PK28255.1, PK09392.2, PK13941.1, PK13732.1_2, PK16241.9_2, PK21493.1_2, PK09570.1, PK13577.1_5, PK20720.1, PK19173.3_10, PK10852.1_3, PK00476.1, PK02879.2, PK10688.1_2, PK06828.1, PK28263.1, PK10122.2_2,
PK10595.1_2, PK05097.1, PK01543.1_4, PK01323.1_3, PK02522.1_3, PK16889.1, PK22601.1, PK18418.1_2, PK02954.1_2, PK11253.1, PK01776.1_2, PK13544.1, PK20152.1, PK01867.1, PK19357.1_5, PK23280.1, PK26282.1, PK27101.1, PK06763.2_3, PK23412.1, PK11867.1, PK18018.2_4, PK00606.1_2, PK07930.2_2, PK00186.4_2,
PK13243.1_6, PK07791.1_2, PK20286.1, PK12059.1_2, PK28195.1_5, PK03856.1, PK06702.2, PK02697.1_4, PK27070.1_303, PK14726.3, PK26305.1, PK03691.1, PK20306.1, PK08153.1, PK08582.1_5, PK13767.1, PK25953.1_3, PK03208.1, PK24975.1, PK12677.1_2, PK12030.1_2, PK24429.1_3, PK15786.1, PK18872.1, PK06306.1,
PK01904.2, PK16378.3, PK25320.1, PK13442.1_2, PK14872.1_5, PK13031.1, PK21219.1_13, PK28330.1, PK22711.1, PK28582.1_2, PK05709.2, PK20503.1_2, PK02674.1, PK26442.1, PK27961.1, PK08091.1, PK05526.2, PK25394.1_2, PK13764.1, PK18242.1_2, PK03290.1_2, PK16498.2, PK12500.1_2, PK08541.1, PK12063.1,
PK08691.1_31, PK15739.1, PK10457.1, PK11048.1, PK06776.1, PK21095.1, PK19681.1, PK24563.1, PK06551.1_2, PK20938.1, PK08145.1, PK09876.1, PK10062.2, PK14702.1, PK12900.2, PK06341.1, PK13505.1, PK07581.2, PK19446.1, PK01028.1, PK21432.1, PK04127.1, PK05620.1, PK12971.3_2, PK03305.1_4,
PK15770.1_3, PK12572.1_3, PK00601.1_3, PK08005.1_6, PK17711.1_2, PK12255.4_2, PK01297.1_2, PK06536.1_11, PK10380.1_2, PK09109.2_2, PK10620.22_2, PK20584.1, PK29871.1, PK19362.1, PK16241.9, PK07820.1, PK29337.1, PK00077.1, PK26368.2_2, PK07889.1, PK05414.1, PK04694.1_4, PK29045.1, PK03463.1_3, PK27070.1_364,
PK15318.1, PK13560.1, PK05075.1_2, PK00862.1_2, PK04100.2_4, PK14355.1, PK00372.1, PK12578.1, PK09475.1_3, PK01128.2, PK16291.1, PK27070.1_595, PK27889.1, PK00861.2, PK05202.1_4, PK19837.1_4, PK06125.1_3, PK11682.1_2, PK14933.1_2, PK27070.1_480, PK21643.1_3, PK01023.14_113, PK04380.1_2, PK16754.1_2, PK22670.1,
PK00369.1_4, PK21301.1, PK10088.1_5, PK02901.1_3, PK09249.1, PK00011.1_2, PK25798.1, PK16299.1_3, PK00569.1_2, PK26493.1, PK13050.1, PK20766.2, PK27693.1_2, PK20547.1, PK12339.1_2, PK13313.1_5, PK05864.2_2, PK16457.1_7, PK24554.1, PK07029.1, PK12521.1, PK20871.1, PK19153.1, PK09108.1, PK13677.1_3,
PK04104.1, PK08760.1, PK15251.1, PK01075.1, PK25337.1_4, PK24128.1_2, PK21259.2_2, PK15820.1_2, PK24585.1_3, PK22342.1, PK08643.1, PK01970.3_2, PK14352.1, PK07016.1_3, PK16988.1, PK06953.1, PK04288.1_4, PK02450.1, PK27070.1_468, PK17352.1_2, PK28551.1, PK17148.1_3, PK27070.1_541, PK26298.1_4, PK13366.2_2,
PK11408.1, PK02215.1, PK15310.1_4, PK05535.1_2, PK15658.1, PK10873.1_3, PK24604.1, PK11188.1_4, PK03101.1_2, PK12717.1_3, PK01487.1_385, PK25551.1_4, PK01058.1, PK05711.1_2, PK09441.1, PK01310.1_2, PK09711.1, PK01684.1, PK12404.1_5, PK09128.1_2, PK24240.1, PK19869.1, PK22185.1_2, PK04528.2, PK06565.1_2,
PK18424.4_2, PK04190.1, PK18878.1_5, PK28646.1, PK12797.1_2, PK20963.1, PK22940.1_2, PK10183.1, PK25462.1, PK25079.1, PK20391.1_4, PK21366.1, PK10594.1, PK26288.1_4, PK09093.2, PK22583.1, PK29582.1, PK12224.1, PK01389.1_2, PK01023.17, PK18860.2_9, PK12769.1_2, PK02701.1, PK27070.1_14, PK11698.1_2,
PK07332.1_3, PK00127.1, PK06569.1_3, PK07794.1, PK12047.1_3, PK17645.1, PK21914.1_2, PK23360.1, PK27294.1_3, PK14508.1_2, PK11738.1, PK13608.1_2, PK08276.1, PK16588.1, PK11631.1, PK04964.2, PK13935.1_2, PK12339.2_2, PK11044.2, PK22782.1_2, PK02944.1_2, PK14447.1_4, PK17195.1_2, PK00310.1, PK07011.1_2,
PK15486.1_2, PK18281.4_3, PK02677.2_103, PK20727.1, PK23112.1_2, PK27038.1_3, PK07919.2, PK23853.1_3, PK23448.2_2, PK02572.1, PK10605.1, PK02662.1_2, PK20385.1_2, PK21486.1, PK03541.1_2, PK27070.1_102, PK05158.1_4, PK27252.1, PK29694.1, PK11066.3, PK08278.1, PK05090.2, PK14844.2_3, PK18166.1_3, PK17973.1_3,
PK17898.2_3, PK25638.1, PK17369.8, PK03474.1_5, PK17739.1, PK09149.1, PK19581.1_3, PK03191.1, PK29359.1_2, PK17042.1_2, PK11505.1, PK00509.1, PK06008.1_2, PK19132.1, PK09766.1, PK04919.2_2, PK15853.1, PK29744.1, PK25678.1, PK06691.1, PK10685.1_4, PK26386.1, PK25171.1_2, PK06200.2_2, PK04876.2_2,
PK10411.1_2, PK25150.1_3, PK06950.1, PK19346.1_2, PK11414.2_3, PK25379.1_2, PK19552.1, PK01633.1_3, PK15648.1_2, PK12264.2_5, PK04021.1_3, PK01184.1_4, PK03172.1_2, PK15865.1_2, PK03468.1_3, PK12694.1_2, PK04748.1_3, PK06973.1_2, PK18342.2, PK06769.1, PK04651.1, PK05790.1, PK08581.1, PK08931.2, PK24630.1_3,
PK06209.3, PK02934.1, PK11896.1, PK01677.1_2, PK17707.2_16, PK05630.1_3, PK10654.3_2, PK21518.1_4, PK09619.1_2, PK19234.1, PK02677.2_65, PK09324.1, PK02987.4_122, PK00713.3, PK18256.1, PK26096.1_2, PK01424.1, PK00446.1_4, PK18341.1, PK20188.1, PK27070.1_398, PK01156.1_2, PK24570.1_2, PK26605.2, PK02819.1,
PK11840.1, PK27070.1_381, PK11733.2_3, PK16115.1_3, PK10103.4, PK12403.1_3, PK06575.1, PK23628.1_2, PK15179.1_2, PK12552.2, PK22573.1_2, PK02278.2_2, PK12076.2, PK24488.1, PK18440.1_2, PK12772.4, PK11304.1, PK24650.1, PK26747.1, PK06349.2, PK17739.1_2, PK24660.1, PK25948.1_3, PK15521.1, PK17978.1,
PK17788.1, PK11013.1_10, PK10435.1_3, PK09393.1_2, PK05880.1, PK26720.1, PK00259.1, PK01755.2, PK18965.1_3, PK26499.1_2, PK16345.1, PK10997.3, PK08487.1_3, PK01711.1_5, PK21425.1, PK14389.1, PK27934.1_2, PK27665.1, PK00070.1, PK07976.2_2, PK11596.1, PK11414.2_2, PK00446.1_5, PK26371.1_2, PK16978.1,
PK02913.3, PK24722.1, PK08795.1_2, PK03429.3, PK28040.1, PK11030.2_2, PK24768.1_4, PK20238.1, PK17493.1_2, PK10830.1_3, PK27070.1_71, PK26578.1_7, PK29388.1_4, PK25104.1, PK07026.2, PK10227.1, PK26333.1, PK17124.2, PK19079.1, PK04753.1, PK00049.1, PK12989.1_3, PK20975.1, PK12132.3, PK04379.1,
PK20733.1_2, PK21177.2_2, PK05171.1_3, PK08815.1_2, PK11421.1_2, PK06721.3, PK18908.1, PK14825.2, PK25840.1_2, PK08819.1, PK21195.1, PK05555.9, PK10990.1, PK09529.1_2, PK03952.1, PK12683.1_5, PK13480.1, PK29788.1_5, PK25872.1_2, PK10291.5, PK12631.1, PK18896.1, PK02295.1_2, PK28164.1_4, PK24977.1_6,
PK04362.3, PK11444.1_5, PK10928.1_3, PK01677.1_4, PK11281.1_5, PK21729.1, PK15182.1, PK23418.1, PK03114.1_4, PK19026.1_2, PK02179.1_2, PK00025.2, PK23645.1, PK27070.1_254, PK04025.1_3, PK24260.1, PK06941.1_3, PK02233.1_2, PK03307.2_4, PK28687.1_4, PK09419.1, PK15133.1, PK24913.1, PK21952.1_22, PK07480.1_3,
PK13747.1, PK17785.1, PK15931.1, PK28821.1, PK02179.2_2, PK22850.1_4, PK04445.2, PK19439.2_2, PK02056.1_2, PK08813.1_2, PK02823.3, PK04514.1, PK16090.4, PK11406.1, PK25596.1, PK21510.1_3, PK03195.1_2, PK06515.1, PK25120.1, PK07830.1_3, PK27999.1, PK29558.1, PK20224.1, PK04842.4, PK16506.1_12,
PK25884.1, PK06233.1_3, PK14442.2, PK07040.1, PK05094.5_2, PK25691.1_3, PK06532.1_4, PK23418.1_4, PK03106.2, PK25932.1_2, PK04278.1_3, PK29089.1_2, PK06659.1, PK10499.1, PK01993.3, PK25212.1, PK06081.1_4, PK23023.1, PK10775.1_4, PK19405.1_2, PK27887.1, PK09498.1, PK03609.2, PK27212.1, PK13342.1,
PK02361.1_2, PK13038.1_4, PK01423.1_4, PK17561.2, PK07608.1_2, PK25275.2, PK03095.1, PK09403.1, PK27108.1_3, PK16772.12_3, PK20900.2_2, PK10506.1_2, PK13506.2, PK26037.1_4, PK06752.1_2, PK04982.2_2, PK17379.1, PK03622.1_2, PK22991.1, PK10788.1_2, PK07719.1_2, PK25323.1, PK01681.2_2, PK08537.2, PK11729.1_2,
PK24094.1, PK00353.2_2, PK28855.1, PK16275.1, PK06295.1, PK12534.1, PK23665.1, PK20647.1, PK22017.1, PK01970.1_53, PK11621.1, PK09527.1, PK17554.4, PK21623.1, PK14253.2, PK21286.1_2, PK08729.1, PK22850.1_2, PK18964.1_2, PK00620.1_2, PK20474.1, PK03013.1, PK11000.1, PK16320.1, PK00634.1,
PK28456.1, PK25834.1_10, PK27070.1_65, PK02817.1_3, PK06482.1_6, PK03916.1_3, PK21593.1_2, PK13314.1, PK10459.1_5, PK14177.2, PK27070.1_244, PK28522.1, PK22325.1_2, PK00657.1, PK18577.1, PK19562.1, PK22194.1, PK16299.1_239, PK29081.1_2, PK08820.1_2, PK26026.1, PK09672.1_2, PK04829.2, PK25278.1_2, PK02902.1_3

Regulon: PK28293.1 targets
